Organism: Brenneria goodwinii FRB141, genome GCF_002291445.1 (Gammaproteobacteria); 13 of 18 orthologous groups of one pathway present.

- GlpA, Glycerol-3-phosphate dehydrogenase (COG0578; EC 1.1.5.3): AWC36_RS20705 (WP_095835354.1, 562 aa), AWC36_RS20940 (WP_095835377.1, 499 aa)
- GpsA, Glycerol-3-phosphate dehydrogenase (COG0240; EC 1.1.1.94): AWC36_RS20105 (WP_048637030.1, 339 aa)
- DAK1, Dihydroxyacetone kinase (COG2376; EC 2.7.1.29;EC 2.7.1.121): AWC36_RS04355 (WP_095833695.1, 586 aa)
- GldA, Glycerol dehydrogenase (COG0371; EC 1.1.1.6): AWC36_RS05670 (WP_095833852.1, 367 aa), AWC36_RS09745 (WP_048639269.1, 362 aa), AWC36_RS10775 (WP_095834390.1, 366 aa), AWC36_RS23035 (WP_095835577.1, 361 aa)
- Idi, Isopentenyldiphosphate isomerase (COG1443; EC 5.3.3.2): AWC36_RS03185 (WP_048638091.1, 201 aa), AWC36_RS04840 (WP_095833757.1, 187 aa)
- LldD, Isopentenyl-diphosphate delta-isomerase (COG1304; EC 5.3.3.2): AWC36_RS14715 (WP_095834789.1, 421 aa)
- Dxr, 1-deoxy-D-xylulose 5-phosphate reductoisomerase (COG0743; EC 1.1.1.267): AWC36_RS13675 (WP_095834684.1, 398 aa)
- IspA, Geranylgeranyl pyrophosphate synthase (COG0142; EC 2.5.1.10): AWC36_RS13240 (WP_095834632.1, 303 aa), AWC36_RS15775 (WP_095834897.1, 323 aa)
- IspD, 2-C-methyl-D-erythritol 4-phosphate cytidylyltransferase (COG1211; EC 2.7.7.60): AWC36_RS00770 (WP_095833307.1, 238 aa)
- IspE, 4-diphosphocytidyl-2-C-methyl-D-erythritol 2-phosphate synthase (COG1947; EC 2.7.1.148): AWC36_RS07630 (WP_095834083.1, 290 aa)
- IspF, 2-C-methyl-D-erythritol 2,4-cyclodiphosphate synthase (COG0245; EC 4.6.1.12): AWC36_RS00775 (WP_048637683.1, 165 aa)
- IspG, 4-hydroxy-3-methylbut-2-enyl diphosphate synthase IspG/GcpE (COG0821; EC 1.17.7.1;EC 1.17.7.3): AWC36_RS02205 (WP_048637890.1, 373 aa)
- IspH, 4-Hydroxy-3-methylbut-2-enyl diphosphate reductase IspH (COG0761; EC 1.17.7.4): AWC36_RS22905 (WP_048637438.1, 316 aa)
Not found in this genome: PksG (COG3425), HMG1 (COG1257), ERG12 (COG1577), ERG8 (COG3890), MVD1 (COG3407)

Pathway or system: Isoprenoid biosynthesis.
